Folate biosynthesis - Rhizobium indigoferae
KEGG pathway rif00790
Organism: Rhizobium indigoferae (Prokaryotes > Bacteria > Alphaproteobacteria > Rhizobium)
Derived from the reference map by orthology, which does not show that the pathway is active here.
Only part of this genome's gene assignments is listed here.
Class: Metabolism > Metabolism of cofactors and vitamins

Tetrahydrofolate biosynthesis, GTP => THF (module M00126, complete in this genome):
1. GTP => Formamidopyrimidine nucleoside triphosphate. GTP + H2O <=> Formamidopyrimidine nucleoside triphosphate (R00428, EC 3.5.4.16). Catalysed by GTP cyclohydrolase IA: folE (U5G49_002070).
2. Formamidopyrimidine nucleoside triphosphate => 2,5-Diaminopyrimidine nucleoside triphosphate. Formamidopyrimidine nucleoside triphosphate + H2O <=> 2,5-Diaminopyrimidine nucleoside triphosphate + Formate (R05046, EC 3.5.4.16). Catalysed by GTP cyclohydrolase IA: folE.
3. 2,5-Diaminopyrimidine nucleoside triphosphate <=> 2,5-Diamino-6-(5'-triphosphoryl-3',4'-trihydroxy-2'-oxopentyl)-amino-4-oxopyrimidine (R05048, EC 3.5.4.16). Catalysed by GTP cyclohydrolase IA: folE.
4. 2,5-Diamino-6-(5'-triphosphoryl-3',4'-trihydroxy-2'-oxopentyl)-amino-4-oxopyrimidine => 7,8-Dihydroneopterin 3'-triphosphate. 7,8-Dihydroneopterin 3'-triphosphate + H2O <=> 2,5-Diamino-6-(5'-triphosphoryl-3',4'-trihydroxy-2'-oxopentyl)-amino-4-oxopyrimidine (R04639, EC 3.5.4.16). Catalysed by GTP cyclohydrolase IA: folE.
5. 7,8-Dihydroneopterin 3'-triphosphate => Dihydroneopterin phosphate. Reaction R04638.
6. Dihydroneopterin phosphate => 7,8-Dihydroneopterin. Reaction R04621.
* Alternative to steps 5-6: 7,8-Dihydroneopterin 3'-triphosphate => 7,8-Dihydroneopterin. 7,8-Dihydroneopterin 3'-triphosphate + 3 H2O <=> 7,8-Dihydroneopterin + 3 Orthophosphate (R04620, EC 3.1.3.1). Catalysed by alkaline phosphatase: U5G49_004353; alkaline phosphatase D: U5G49_001977.
7. 7,8-Dihydroneopterin => 6-(Hydroxymethyl)-7,8-dihydropterin. 7,8-Dihydroneopterin <=> Glycolaldehyde + 6-(Hydroxymethyl)-7,8-dihydropterin (R03504, EC 4.1.2.25). Catalysed by 7,8-dihydroneopterin aldolase/epimerase/oxygenase: folB (U5G49_002203).
8. 6-(Hydroxymethyl)-7,8-dihydropterin => 6-Hydroxymethyl-7,8-dihydropterin diphosphate. ATP + 6-(Hydroxymethyl)-7,8-dihydropterin <=> AMP + 6-Hydroxymethyl-7,8-dihydropterin diphosphate (R03503, EC 2.7.6.3). Catalysed by 2-amino-4-hydroxy-6-hydroxymethyldihydropteridine diphosphokinase: folK (U5G49_002202).
9. From the product of step 7: 6-(Hydroxymethyl)-7,8-dihydropterin => Dihydropteroate. 6-(Hydroxymethyl)-7,8-dihydropterin + 4-Aminobenzoate <=> Dihydropteroate + H2O (R03066, EC 2.5.1.15). Catalysed by dihydropteroate synthase: folP (U5G49_002204).
10. From the product of step 8: 6-Hydroxymethyl-7,8-dihydropterin diphosphate => Dihydropteroate. 6-Hydroxymethyl-7,8-dihydropterin diphosphate + 4-Aminobenzoate <=> Diphosphate + Dihydropteroate (R03067, EC 2.5.1.15). Catalysed by dihydropteroate synthase: folP.
11. Dihydropteroate => Dihydrofolate. ATP + Dihydropteroate + L-Glutamate <=> ADP + Orthophosphate + Dihydrofolate (R02237, EC 6.3.2.12, 6.3.2.17). Catalysed by dihydrofolate synthase / folylpolyglutamate synthase: U5G49_000718, U5G49_004407.
12. Dihydrofolate <=> Tetrahydrofolate. Tetrahydrofolate + NAD+ <=> Dihydrofolate + NADH + H+ (R00936, EC 1.5.1.3). Catalysed by dihydrofolate reductase: U5G49_002791. Alternatively: Tetrahydrofolate + NADP+ <=> Dihydrofolate + NADPH + H+ (R00939, EC 1.5.1.3). Catalysed by dihydrofolate reductase: U5G49_002791.

PreQ1 biosynthesis, GTP => 7-Aminomethyl-7-deazaguanine (module M00988, complete in this genome):
1. GTP => Formamidopyrimidine nucleoside triphosphate. Reaction R00428 (folE), as in step 1 of module M00126.
2. Formamidopyrimidine nucleoside triphosphate => 2,5-Diaminopyrimidine nucleoside triphosphate. Reaction R05046 (folE), as in step 2 of module M00126.
3. 2,5-Diaminopyrimidine nucleoside triphosphate => 2,5-Diamino-6-(5'-triphosphoryl-3',4'-trihydroxy-2'-oxopentyl)-amino-4-oxopyrimidine. Reaction R05048 (folE), as in step 3 of module M00126.
4. 2,5-Diamino-6-(5'-triphosphoryl-3',4'-trihydroxy-2'-oxopentyl)-amino-4-oxopyrimidine => 7,8-Dihydroneopterin 3'-triphosphate. Reaction R04639 (folE), as in step 4 of module M00126.
5. 7,8-Dihydroneopterin 3'-triphosphate => 6-Carboxy-5,6,7,8-tetrahydropterin. 7,8-Dihydroneopterin 3'-triphosphate + H2O <=> 6-Carboxy-5,6,7,8-tetrahydropterin + Acetaldehyde + Triphosphate (R09959, EC 4.1.2.50). Catalysed by 6-pyruvoyltetrahydropterin/6-carboxytetrahydropterin synthase: queD (U5G49_003877).
6. 6-Carboxy-5,6,7,8-tetrahydropterin => 7-Carboxy-7-carbaguanine. 6-Carboxy-5,6,7,8-tetrahydropterin <=> 7-Carboxy-7-carbaguanine + Ammonia (R10002, EC 4.3.99.3). Catalysed by 7-carboxy-7-deazaguanine synthase: queE (U5G49_003878).
7. 7-Carboxy-7-carbaguanine => 7-Cyano-7-carbaguanine. 2 ATP + Ammonia + 7-Carboxy-7-carbaguanine <=> 2 AMP + 2 Diphosphate + 7-Cyano-7-carbaguanine (R09978, EC 6.3.4.20). Catalysed by 7-cyano-7-deazaguanine synthase: queC (U5G49_003876).
8. 7-Cyano-7-carbaguanine => 7-Aminomethyl-7-carbaguanine. 7-Aminomethyl-7-carbaguanine + 2 NADP+ <=> 7-Cyano-7-carbaguanine + 2 NADPH + 2 H+ (R07605, EC 1.7.1.13). Catalysed by 7-cyano-7-deazaguanine reductase: queF (U5G49_003179).

Molybdenum cofactor biosynthesis, GTP => molybdenum cofactor (module M00880, complete in this genome):
1. GTP => (8S)-3',8-Cyclo-7,8-dihydroguanosine 5'-triphosphate. GTP + S-Adenosyl-L-methionine + Reduced acceptor <=> (8S)-3',8-Cyclo-7,8-dihydroguanosine 5'-triphosphate + 5'-Deoxyadenosine + L-Methionine + Acceptor (R09394, EC 4.1.99.22). Catalysed by GTP 3',8-cyclase: moaA (U5G49_002263).
2. (8S)-3',8-Cyclo-7,8-dihydroguanosine 5'-triphosphate => Precursor Z. (8S)-3',8-Cyclo-7,8-dihydroguanosine 5'-triphosphate + H2O <=> Precursor Z + Diphosphate (R11372, EC 4.6.1.17). Catalysed by cyclic pyranopterin monophosphate synthase: moaC (U5G49_002042).
3. Precursor Z => Molybdopterin. Precursor Z + 2 Thiocarboxy-[sulfur-carrier protein] <=> Molybdopterin + 2 Sulfur-carrier protein (R09395, EC 2.8.1.12). Catalysed by molybdopterin synthase catalytic subunit: U5G49_001271.
4. Molybdopterin => Adenylated molybdopterin. ATP + Molybdopterin <=> Diphosphate + Adenylated molybdopterin (R09726, EC 2.7.7.75). Catalysed by molybdopterin adenylyltransferase: moaB (U5G49_000561).
5. Adenylated molybdopterin => Molybdoenzyme molybdenum cofactor. Adenylated molybdopterin + Molybdate <=> Molybdoenzyme molybdenum cofactor + AMP + H2O (R09735, EC 2.10.1.1). Catalysed by molybdopterin molybdotransferase: U5G49_002043.

Further reactions:
* GTP => 2,5-Diamino-6-(5-phospho-D-ribosylamino)pyrimidin-4(3H)-one. GTP + 4 H2O <=> Formate + 2,5-Diamino-6-(5-phospho-D-ribosylamino)pyrimidin-4(3H)-one + 2 Orthophosphate (R00425, EC 3.5.4.25). Catalysed by 3,4-dihydroxy 2-butanone 4-phosphate synthase / GTP cyclohydrolase II: ribB (U5G49_000617).
* 7,8-Dihydroneopterin 3'-triphosphate => 6-Pyruvoyltetrahydropterin. 7,8-Dihydroneopterin 3'-triphosphate <=> 6-Pyruvoyltetrahydropterin + Triphosphate (R04286, EC 4.2.3.12). Catalysed by 6-pyruvoyltetrahydropterin/6-carboxytetrahydropterin synthase: queD.
* 7,8-Dihydroneopterin => 7,8-Dihydroxanthopterin. 7,8-Dihydroneopterin + Oxygen <=> 7,8-Dihydroxanthopterin + Formate + Glycolaldehyde (R11037, EC 1.13.11.81). Catalysed by 7,8-dihydroneopterin aldolase/epimerase/oxygenase: folB.
* 7,8-Dihydroneopterin <=> 7,8-Dihydromonapterin (R11073, EC 5.1.99.8). Catalysed by 7,8-dihydroneopterin aldolase/epimerase/oxygenase: folB.
* Dihydrofolate <=> Folate. Dihydrofolate + NAD+ <=> Folate + NADH + H+ (R02235, EC 1.5.1.3). Catalysed by dihydrofolate reductase: U5G49_002791.
* Folate => Tetrahydrofolate. Tetrahydrofolate + 2 NAD+ <=> Folate + 2 NADH + 2 H+ (R00937, EC 1.5.1.3). Catalysed by dihydrofolate reductase: U5G49_002791.
* Tetrahydrofolate <=> THF-L-glutamate. ATP + Tetrahydrofolate + L-Glutamate <=> ADP + Orthophosphate + THF-L-glutamate (R00942, EC 6.3.2.17). Catalysed by dihydrofolate synthase / folylpolyglutamate synthase: U5G49_000718, U5G49_004407.
* Folate => Tetrahydrofolate. Tetrahydrofolate + 2 NADP+ <=> Folate + 2 NADPH + 2 H+ (R00940, EC 1.5.1.3). Catalysed by dihydrofolate reductase: U5G49_002791.
* Dihydrofolate <=> Folate. Dihydrofolate + NADP+ <=> Folate + NADPH + H+ (R02236, EC 1.5.1.3). Catalysed by dihydrofolate reductase: U5G49_002791.
* Tetrahydrobiopterin => 4a-Hydroxytetrahydrobiopterin. L-Phenylalanine + Tetrahydrobiopterin + Oxygen <=> L-Tyrosine + 4a-Hydroxytetrahydrobiopterin (R07211, EC 1.14.16.1). Catalysed by phenylalanine-4-hydroxylase: U5G49_001549.
* 4a-Hydroxytetrahydrobiopterin => Dihydrobiopterin. 4a-Hydroxytetrahydrobiopterin <=> Dihydrobiopterin + H2O (R04734, EC 4.2.1.96). Catalysed by 4a-hydroxytetrahydrobiopterin dehydratase: U5G49_004158.
* 7,8-Dihydrobiopterin => Tetrahydrobiopterin. Tetrahydrobiopterin + NADP+ <=> 7,8-Dihydrobiopterin + NADPH + H+ (R11765, EC 1.5.1.3). Catalysed by dihydrofolate reductase: U5G49_002791.
* Molybdoenzyme molybdenum cofactor => Guanylyl molybdenum cofactor. Molybdoenzyme molybdenum cofactor + GTP <=> Guanylyl molybdenum cofactor + Diphosphate (R11581, EC 2.7.7.77). Catalysed by molybdenum cofactor guanylyltransferase: mobA (U5G49_002281).
* Chorismate => 4-Amino-4-deoxychorismate. Chorismate + L-Glutamine <=> 4-Amino-4-deoxychorismate + L-Glutamate (R01716, EC 2.6.1.85). Catalysed by para-aminobenzoate synthetase component I: U5G49_003684.
* 4-Amino-4-deoxychorismate => 4-Aminobenzoate. 4-Amino-4-deoxychorismate <=> 4-Aminobenzoate + Pyruvate (R05553, EC 4.1.3.38). Catalysed by 4-amino-4-deoxychorismate lyase: U5G49_003685.
* THF-polyglutamate <=> THF-polyglutamate. ATP + THF-polyglutamate(n) + L-Glutamate <=> ADP + Orthophosphate + THF-polyglutamate(n+1) (R04241, EC 6.3.2.17). Catalysed by dihydrofolate synthase / folylpolyglutamate synthase: U5G49_000718, U5G49_004407.

Modules complete in this genome:
* Tetrahydrofolate biosynthesis, GTP => THF (M00126)
* Molybdenum cofactor biosynthesis, GTP => molybdenum cofactor (M00880)
* PreQ1 biosynthesis, GTP => 7-Aminomethyl-7-deazaguanine (M00988)
